Organism: Vaccinium macrocarpon
Source: MapMan bin assignment (PLAZA 5.0)

Genes assigned to this bin (1):
- vmacro05829

MapMan bin: Coenzyme metabolism > NAD/NADP biosynthesis > de-novo pathway > aspartate oxidase
Identifier: 7.9.1.1
Parent bin: Coenzyme metabolism > NAD/NADP biosynthesis > de-novo pathway
